Reactions with no subsystem in Ligaoa zhengdingensis
Subsystem of 2763658.3 (emmamglass/ProbioticsAndWomensHealth), a genome-scale metabolic model of Ligaoa zhengdingensis. It holds 78 reactions and 116 genes.
The model names genes by KEGG entries, such as rob:CK5_24520. These are probably homologs, not this organism's own genes.

1. AMP,sulfite:(acceptor) oxidoreductase (rxn13994_c), EC 1.8.99.2
   AMP + 2 Cytochrome c3+ + Selenite ⇌ 2 Cytochrome c2+ + Adenylylselenate  (cytosol)
   Genes: rob:CK5_24520

2. ATP:adenylylsulfate 3'-phosphotransferase (rxn03372_c), EC 2.7.1.25
   ATP + Adenylylselenate ⇌ 3'-Phosphoadenylylselenate + ADP + H+  (cytosol)
   Genes: brk:CWS35_01960 or pmob:HG718_01310 or rpb:RPB_1042 or rpc:RPC_4017 or nio:NITINOP_1277 or cad:Curi_c25190

3. Methanol Hydrogen Peroxide Oxidoreductase (rxn31397_c), EC 1.11.1.21, 1.11.1.6, 1.11.1.7
   H2O2 + Methanol → Formaldehyde + 2 H2O  (cytosol)
   Genes: rsa:RSal33209_0845

4. Hydrogen Sulfide Nadp Oxidoreductase (rxn31408_c)
   NADP + H2S + 3 H2O ⇌ NADPH + 5 H+ + Sulfite  (cytosol)
   Genes: msz:MSSIH_2041 or rpc:RPC_0660

5. O3-Acetyl-L-serine acetate-lyase (adding hydrogen sulfide) (rxn33241_c), EC 2.5.1.47, 2.5.1.49
   H2S2O3 + O-Acetyl-L-serine + trdrd ⇌ Acetate + H+ + Sulfite + L-Cysteine + trdox  (cytosol)
   Genes: bprs:CK3_18200 or fpla:A4U99_10400 or taz:TREAZ_3199 or eha:Ethha_0685 or cad:Curi_c04100

6. O-Succinylhomoserine (Thiol)-Lyase (rxn32907_c), EC 2.5.1.48
   L-Cysteine + O-Succinyl-L-homoserine → Cystathionine + Succinate + H+  (cytosol)
   Genes: bfd:NCTC4823_03282

7. Protein biosynthesis (protein_rxn)
   0.5 L-Alanine + 0.25 L-Arginine + 0.5 L-Asparagine + 0.5 L-Aspartate + 0.05 L-Cysteine + 0.25 L-Glutamine + 0.5 L-Glutamate + 0.5 Glycine + 0.05 L-Histidine + 0.5 L-Isoleucine + 0.5 L-Leucine + 0.5 L-Lysine + 0.25 L-Methionine + 0.5 L-Phenylalanine + 0.25 L-Proline + 0.5 L-Serine + 0.5 L-Threonine + 0.05 L-Tryptophan + 0.25 L-Tyrosine + 0.5 L-Valine + H2O + 20 ATP → Protein biosynthesis + 20 ADP + 20 Phosphate  (cytosol)

8. Biomass Reaction (biomass_GmNeg)
   0.4 Protein biosynthesis + 0.15 RNA transcription + 0.05 DNA replication + 0.05 Lipid + 0.2 Cofactor Pool + 20 H2O + 20 ATP → Biomass + 20 ADP + 20 Phosphate  (cytosol)

9. NADH:(quinone-acceptor) oxidoreductase (rxn06429_c), EC 1.6.5.2
   Vitamin K + NADH + H+ ⇌ Reduced Vitamin K + NAD  (cytosol)
   Genes: mhi:Mhar_2273 or dat:HRM2_16600

10. (FeFe)-hydrogenase (rxn35454_c), EC 1.12.7.2, 1.12.99.-
   2 Reducedferredoxin + 2 H+ ⇌ 2 Oxidizedferredoxin + H2  (cytosol)
   Genes: dalk:DSCA_39340 or cpy:Cphy_0090 or nth:Nther_0884 or acel:acsn021_01060

11. 2-oxoglutarate synthase (rxn31312_c), EC 1.2.7.3
   Succinyl-CoA + CO2 + H+ + Reducedferredoxin ⇌ CoA + 2-Oxoglutarate + Oxidizedferredoxin  (cytosol)
   Genes: ccel:CCDG5_0635 or esr:ES1_11240 or ccel:CCDG5_0636 or ruk:A4V00_02335 or plut:EI981_17405

12. rxn41598_c, EC 1.18.6.2
   12 Reduced-ferredoxins + 40 H2O + 40 ATP + N2 ⇌ 12 Oxidized-ferredoxins + 40 ADP + 40 Phosphate + 2 NH3 + 26 H+ + 3 H2  (cytosol)

13. ATP:N-acetyl-D-glucosamine 1-phosphotransferase (rxn15882_c), EC 2.7.1.162
   N-Acetyl-beta-D-glucosamine + ATP ⇌ 2-acetamido-2-deoxy-1-O-phosphonato-alpha-D-glucopyranose + ADP + H+  (cytosol)
   Genes: mro:MROS_1678 or mesp:C1M53_09995

14. N-Acetylmuramoyl-Ala amidohydrolase (rxn02875_c), EC 3.5.1.28
   N-Acetylmuramoyl-Ala + H2O ⇌ N-Acetyl-D-muramoate + L-Alanine  (cytosol)
   Genes: capr:EQM14_05715 or spoa:EQM13_11580 or tphg:FUT81_00480 or aoe:Clos_2547 or obj:EIO64_10095 or pep:AQ505_07115 or mic:Mic7113_4993 or oac:Oscil6304_3827 or sip:N597_08650 or roc:HF520_02550 or ibu:IB211_01472c or cth:Cthe_0605 or grc:GI584_16760 or scp:HMPREF0833_11374 or cew:EKH84_13625 or drs:DEHRE_03415 or ccel:CCDG5_1069 or capr:EQM14_16075 or cle:Clole_0841 or esr:ES1_16340 or cpo:COPRO5265_1143 or cbol:CGC65_22710

15. Pled (rxn26310_c), EC 2.7.7.65
   2 GTP ⇌ cdiGMP + 2 PPi + 2 H+  (cytosol)
   Genes: pla:Plav_2815 or kst:KSMBR1_1896 or gba:J421_2715 or lys:LBYS11_10635 or mbu:Mbur_2108 or scl:sce2847 or ddf:DEFDS_0225

16. Acetaldehyde oxime hydro-lyase (rxn02030_c), EC 4.99.1.5
   Aldoxime ⇌ R-CN + H2O  (cytosol)
   Genes: noh:G5V57_16060

17. rxn03282 (rxn03282_c), EC 1.1.1.1
   5beta-Cholestane-3alpha,7alpha,26-triol + NAD ⇌ 3alpha,7alpha-Dihydroxy-5beta-cholestan-26-al + NADH + H+  (cytosol)
   Genes: bpo:BP951000_0786 or tai:Taci_1643 or tpt:Tpet_0007

18. Monocarboxylic acid amide amidohydrolase (rxn06522_c), EC 3.5.1.4
   Monocarboxylic acid amide + H2O ⇌ NH3 + Carboxylic acid  (cytosol)
   Genes: vei:Veis_0353 or lagg:B0E33_10030

19. Purine-Nucleoside:Phosphate Ribosyltransferase (rxn01684_c), EC 2.4.2.1
   Purine + Ribose 1-phosphate → Nebularine + Phosphate  (cytosol)
   Genes: lbw:C3V36_13045

20. 3'(2'),5'-BISPHOSPHATE-NUCLEOTIDASE-RXN (rxn32810_c), EC 3.1.3.7
   H2O + Adenosine 3-5-bisphosphate → Phosphate + AMP  (cytosol)
   Genes: rch:RUM_16010 or ccel:CCDG5_2072 or tvu:AB849_009175 or kst:KSMBR1_2007 or buy:D8S85_07425 or dat:HRM2_10850 or aeq:AEQU_0967

21. Aconitate Hydratase, Glyoxysome (rxn35518_c), EC 4.2.1.3
   Citrate ⇌ Isocitrate  (cytosol)
   Genes: eel:EUBELI_01974

22. Cyanoglycoside glucohydrolase (rxn32425_c), EC 3.2.1.21
   Cyanoglycoside + H2O ⇌ Cyanohydrin + D-Glucose  (cytosol)
   Genes: ppn:Palpr_1634 or noa:BKM31_32915 or cai:Caci_3493 or paeh:H70357_23835 or lxy:O159_27230 or scu:SCE1572_31615

23. B-Galactosidase (rxn29965_c), EC 3.2.1.108, 3.2.1.23
   D-Glucose + Galactose → LACT + H2O  (cytosol)
   Genes: grc:GI584_08315 or bbi:BBIF_0507 or cchv:BTM20_11505 or mro:MROS_0565 or hlr:HALLA_21085 or pbu:L21SP3_02172 or erh:ERH_0780 or pms:KNP414_06207 or nmk:CHR53_25525 or pmw:B2K_29645 or pbp:STSP1_00922 or alus:STSP2_02465 or tsc:TSC_c19250

24. tRNA-guanine:queuine tRNA-ribosyltransferase (rxn06485_c), EC 2.4.2.29
   Base Q + tRNA guanine ⇌ tRNA queuine + Guanine  (cytosol)
   Genes: ruk:A4V00_00790 or psf:PSE_3210

25. dTDPglucose 4-epimerase (rxn32605_c), EC 5.1.3.2
   dTDPglucose ⇌ dTDP-galactose  (cytosol)
   Genes: rus:RBI_I00410

26. CTP:tRNA cytidylyltransferase (rxn16221_c), EC 2.7.7.72
   tRNA with a 3' cytidine + CTP ⇌ tRNA with a 3' CC + PPi + H+  (cytosol)
   Genes: capr:EQM14_05830

27. ATP:tRNA adenylyltransferase (rxn16223_c), EC 2.7.7.72
   tRNA with a 3' CC + ATP ⇌ tRNA with a 3' CCA end + PPi + H+  (cytosol)
   Genes: capr:EQM14_05830

28. Histidinol dehydrogenase (rxn28381_c), EC 1.1.1.23
   H2O + 2 NAD + L-Histidinol ⇌ 2 NADH + 3 H+ + L-Histidine  (cytosol)
   Genes: ral:Rumal_2118

29. Alpha-Amylase, Amy3, Putative / 1,4-Alpha-D-Glucan Glucanohydrolase, Putative (rxn31228_c), EC 3.2.1.1
   Starch ⇌ Dextrin  (cytosol)
   Genes: badl:BADO_1639

30. UDP-N-acetyl-D-glucosamine:protein-O-beta-N-acetyl-D-glucosaminyl transferase (rxn16520_c), EC 2.4.1.255
   [Protein]-L-serine + UDP-N-acetylglucosamine ⇌ [Protein]-3-O-(N-acetyl-D-glucosaminyl)-L-serine + UDP  (cytosol)
   Genes: cyc:PCC7424_2942

31. Cellobiose 2-epimerase (rxn15206_c), EC 5.1.3.11
   beta-Cellobiose ⇌ D-Glucosyl-D-mannose  (cytosol)
   Genes: tbe:Trebr_2067

32. Udp Glucose Nad 6 Oxidoreductase (rxn31394_c)
   H2O + NAD + UDP-glucose → UDPglucuronate + NADH + 4 H+  (cytosol)
   Genes: lrm:LRC_01090

33. [enzyme]-S-sulfanylcysteine:tRNA-uridine sulfurtransferase(ATP-hydrolysing) (rxn14132_c), EC 2.8.1.4
   tRNA uridine + C15812 + ATP ⇌ tRNA containing s2U + C15811 + PPi + AMP  (cytosol)
   Genes: css:Cst_c09180 or rxy:Rxyl_1354

34. Geranylgeranyl Reductase (rxn31424_c)
   NADPH + 5 H+ + Geranylgeranyl diphosphate ⇌ NADP + Phytyl diphosphate  (cytosol)
   Genes: css:Cst_c14230

35. Se-Adenosylselenohomocysteine hydrolase (rxn03378_c), EC 3.3.1.1
   Se-Adenosylselenohomocysteine + H2O ⇌ Selenohomocysteine + Adenosine  (cytosol)
   Genes: osp:Odosp_1429

36. (S)-2-Acetolactate pyruvate-lyase (carboxylating) (rxn34626_c), EC 2.2.1.6
   2-Hydroxyethyl-ThPP + Pyruvate ⇌ (2S)-2-hydroxy-2-methyl-3-oxobutanoate + TPP  (cytosol)
   Genes: cth:Cthe_2517 or eha:Ethha_0181 or sna:Snas_4355

37. (S)-2-Aceto-2-hydroxybutanoate pyruvate-lyase (carboxylating) (rxn31792_c), EC 2.2.1.6
   2-Oxobutyrate + 2-Hydroxyethyl-ThPP ⇌ 2-Aceto-2-hydroxybutanoate + TPP  (cytosol)
   Genes: cth:Cthe_2517 or eha:Ethha_0181 or sna:Snas_4355

38. 2-Acetolactate pyruvate-lyase (carboxylating) (rxn33391_c), EC 2.2.1.6
   Pyruvate + 2-Hydroxyethyl-ThPP ⇌ TPP + ALCTT  (cytosol)
   Genes: cth:Cthe_2517 or eha:Ethha_0181 or sna:Snas_4355

39. Lumped Isoleucine Synthesis (rxn33937_c), EC 1.1.1.86, 4.2.1.9
   NADPH + H+ + 2-Aceto-2-hydroxybutanoate ⇌ H2O + NADP + 3MOP  (cytosol)

40. UDP-glucose:ditrans,octacis-undecaprenyl-phosphate glucose phosphotransferase (rxn16485_c), EC 2.7.8.31
   (2Z,6Z,10Z,14Z,18Z,22Z,26Z,30Z,34E,38E)-3,7,11,15,19,23,27,31,35,39,43-undecamethyltetratetraconta-2,6,10,14,18,22,26,30,34,38,42-undecaen-1-yl phosphate + UDP-glucose ⇌ alpha-D-Glucopyranosyl-diphospho-ditrans,octacis-undecaprenol + UMP  (cytosol)
   Genes: pbor:BSF38_00473

41. Fructokinase (rxn33497_c), EC 2.7.1.1, 2.7.1.4
   ATP + D-Fructose ⇌ ADP + H+ + D-fructose-6-phosphate  (cytosol)
   Genes: rim:ROI_33930

42. 3-Methyl-2-Oxobutanoate:Lipoamide Oxidoreductase(Decarboxylating And Acceptor-2-Methylpropanoylating) (rxn30541_c), EC 1.2.4.4
   Lipoamide + H+ + 3-Methyl-2-oxobutanoate → S-(2-Methylpropionyl)-dihydrolipoamide + CO2  (cytosol)
   Genes: sta:STHERM_c19760

43. 2-oxoisovalerate dehydrogenase, putative / 3-methyl-2-oxobutanoate dehydrogenase, putative / branched-chain alpha-keto acid dehydrogenase E1 alpha subunit, putative (rxn31250_c), EC 1.2.4.4
   2-Oxo-3-methylvalerate + H+ + Lipoamide ⇌ S-(2-Methylbutanoyl)-dihydrolipoamide + CO2  (cytosol)
   Genes: sta:STHERM_c19760

44. Atp:L-Selenomethione S-Adenosyltransferase (rxn03264_c), EC 2.5.1.6
   H2O + ATP + Selenomethionine ⇌ Se-Adenosylselenomethionine + Phosphate + PPi + H+  (cytosol)
   Genes: cth:Cthe_2251

45. stearoyl-1-acylglycerol-3-phosphate O-acyltransferase (rxn10213_c), EC 2.3.1.51
   strcoa + 1-octadecanoyl-sn-glycerol 3-phosphate + H+ ⇌ CoA + 1,2-dioctadecanoyl-sn-glycerol 3-phosphate  (cytosol)

46. cardiolipin hydrolase (periplasm, n-C18:0) (rxn08224_c)
   cardiolipin tetraoctadecanoyl + H2O ⇌ 1,2-dioctadecanoyl-sn-glycerol 3-phosphate + Phosphatidylglycerol dioctadecanoyl  (cytosol)

47. Lipid composition (lipid_rxn)
   0.005 Phosphatidylglycerophosphate ditetradecanoyl + 0.005 Phosphatidylglycerophosphate dihexadecanoyl + 0.005 Diglucosyl-1,2 dipalmitoylglycerol + 0.005 Monoglucosyl-1,2 dipalmitoylglycerol + 0.005 Phosphatidylglycerol dioctadecanoyl + 0.005 Diglucosyl-1,2 dimyristoylglycerol + 0.005 Monoglucosyl-1,2 dimyristoylglycerol → Lipid  (cytosol)

48. cardiolipin synthase (periplasmic, n-C18:0) (rxn08231_c)
   2 Phosphatidylglycerol dioctadecanoyl ⇌ Glycerol + cardiolipin tetraoctadecanoyl  (cytosol)

49. Glycerol-3-Phosphate: Acyl-Coa Acyltransferase (16:0) (rxn10202_c), EC 2.3.1.15
   H+ + Glycerol-3-phosphate + Palmitoyl-CoA ⇌ 1-hexadecanoyl-sn-glycerol 3-phosphate + CoA  (cytosol)

50. palmitoyl-1-acylglycerol-3-phosphate O-acyltransferase (rxn10211_c), EC 2.3.1.51
   Palmitoyl-CoA + 1-hexadecanoyl-sn-glycerol 3-phosphate ⇌ CoA + 1,2-dihexadecanoyl-sn-glycerol 3-phosphate  (cytosol)

51. diacylglycerol kinase (n-C16:0) (rxn34879_c), EC 2.7.1.107
   1,2-Diacyl-sn-glycerol dihexadecanoyl + ATP ⇌ 1,2-dihexadecanoyl-sn-glycerol 3-phosphate + ADP  (cytosol)

52. CDP-Diacylglycerol pyrophostatase (n-C16:0) (rxn08202_c), EC 3.6.1.26
   CDP-1,2-dihexadecanoylglycerol + H2O ⇌ CMP + H+ + 1,2-dihexadecanoyl-sn-glycerol 3-phosphate  (cytosol)

53. DNA replication (dna_rxn)
   dATP + 0.5 dCTP + TTP + 0.5 dGTP + 4 ATP + H2O → DNA replication + 4 ADP + 4 Phosphate + PPi  (cytosol)

54. choline oxidase (rxn11744_c), EC 1.1.3.17
   H2O + 2 O2 + Choline → BET + 2 H2O2 + H+  (cytosol)

55. Glycine/Sarcosine/Dimethylglycine N-Methyltransferase (rxn23650_c), EC 2.1.1.162
   3 S-Adenosyl-L-methionine + Glycine ⇌ 3 S-Adenosyl-homocysteine + 3 H+ + BET  (cytosol)

56. Palmitoyl-CoA desaturase (n-C16:0CoA -> n-C16:1CoA) (rxn09459_c)
   NADPH + O2 + 2 H+ + Palmitoyl-CoA ⇌ Hexadecenoyl-CoA + 2 H2O + NADP  (cytosol)

57. Fatty acid oxidation (double bond on even num. carbon), peroxisomal (rxn09470_c)
   7 H2O + 7 NAD + NADPH + 7 O2 + 7 CoA + Hexadecenoyl-CoA ⇌ 7 NADH + NADP + 8 Acetyl-CoA + 7 H2O2 + 7 H+  (cytosol)

58. acetyl-CoA:phosphinothricin N-acetyltransferase (rxn15875_c), EC 2.3.1.183
   L-2-Amino-4-(hydroxymethylphosphinyl)butanoate + Acetyl-CoA ⇌ N-Acetylphinothricin + CoA + H+  (cytosol)
   Genes: sxi:SXIM_43020

59. Acetyl-Coa Carboxylase (Biotin-Dependent) (rxn34705_c), EC 6.4.1.2
   Acetyl-CoA + Carboxybiotin-carboxyl-carrier protein ⇌ Malonyl-CoA + Holo-[carboxylase]  (cytosol)
   Genes: rch:RUM_23510 or ccel:CCDG5_1579

60. biotin carboxylase (rxn34708_c), EC 6.3.4.14
   ATP + H2CO3 + Holo-[carboxylase] ⇌ Carboxybiotin-carboxyl-carrier protein + ADP + Phosphate + H+  (cytosol)
   Genes: ccel:CCDG5_1578

61. Fatty acid oxidation (double bond on even num. carbon), peroxisomal (rxn09468_c)
   Octadecenoyl-CoA + 8 H2O + 8 NAD + NADPH + 8 O2 + 8 CoA ⇌ 8 NADH + NADP + 9 Acetyl-CoA + 8 H2O2 + 8 H+  (cytosol)

62. Cofactor Pool (cofactor_rxn)
   0.005 Mn2+ + 0.005 Ca2+ + 0.005 K+ + 0.005 BIOT + 0.005 PAN + 0.005 Pyridoxol + 0.005 Folate + 0.005 Nicotinamide + 0.005 ABEE + 0.005 Riboflavin + 0.005 Thiamin + 0.005 Co2+ + 0.005 Mg + 0.005 Na+ + 0.005 Fe2+ + 0.005 Cl- + 0.005 Acetyl-CoA + 0.0005 CoA + 0.0005 FAD + 0.005 NAD + 0.005 NADH + 0.005 NADP + 0.005 NADPH + 0.005 ATP + 0.005 ADP + 0.5 Phosphate + 0.005 PPi + 0.005 GTP + 0.005 GDP → Cofactor Pool  (cytosol)

63. fatty acid oxidation (double bonds on even num. carbon), peroxisomal (rxn09472_c)
   6 H2O + 6 NAD + NADPH + 6 O2 + 6 CoA + Tetradecenoyl-CoA ⇌ 6 NADH + NADP + 7 Acetyl-CoA + 6 H2O2 + 6 H+  (cytosol)

64. myristoyl-UDP-glucosyltransferase (monoglucosyl) (rxn10281_c)
   1,2-Diacyl-sn-glycerol ditetradecanoyl + UDP-glucose ⇌ UDP + Monoglucosyl-1,2 dimyristoylglycerol  (cytosol)

65. myristoyl-UDP-glucosyltransferase (diglucosyl) (rxn10272_c)
   Monoglucosyl-1,2 dimyristoylglycerol + UDP-glucose ⇌ Diglucosyl-1,2 dimyristoylglycerol + UDP  (cytosol)

66. stearoyl-CoA desaturase (n-C18:0CoA -> n-C18:1CoA) (rxn09458_c)
   NADPH + O2 + 2 H+ + strcoa ⇌ 2 H2O + NADP + Octadecenoyl-CoA  (cytosol)

67. RNA transcription (rna_rxn)
   0.5 CTP + 0.5 UTP + 2 ATP + 0.5 GTP + H2O → RNA transcription + 2 ADP + 2 Phosphate + PPi  (cytosol)

68. Phosphatidylglycerol synthase (n-C16:0) (rxn09111_c), EC 2.7.8.5
   Glycerol-3-phosphate + CDP-1,2-dihexadecanoylglycerol ⇌ CMP + Phosphatidylglycerophosphate dihexadecanoyl  (cytosol)

69. palmitoyl-UDP-glucosyltransferase (monoglucosyl) (rxn10280_c)
   UDP-glucose + 1,2-Diacyl-sn-glycerol dihexadecanoyl ⇌ UDP + Monoglucosyl-1,2 dipalmitoylglycerol  (cytosol)

70. palmitoyl-UDP-glucosyltransferase (diglucosyl) (rxn10271_c)
   UDP-glucose + Monoglucosyl-1,2 dipalmitoylglycerol ⇌ UDP + Diglucosyl-1,2 dipalmitoylglycerol  (cytosol)

71. diacylglycerol kinase (n-C14:0) (rxn08295_c), EC 2.7.1.107
   ATP + 1,2-Diacyl-sn-glycerol ditetradecanoyl ⇌ ADP + 1,2-ditetradecanoyl-sn-glycerol 3-phosphate  (cytosol)

72. myristoyl-1-acylglycerol-3-phosphate O-acyltransferase (rxn10212_c), EC 2.3.1.51
   1-tetradecanoyl-sn-glycerol 3-phosphate + H+ + Myristoyl-CoA ⇌ 1,2-ditetradecanoyl-sn-glycerol 3-phosphate + CoA  (cytosol)

73. CDP-diacylglycerol synthetase (n-C14:0) (rxn08307_c), EC 2.7.7.41
   CTP + 1,2-ditetradecanoyl-sn-glycerol 3-phosphate ⇌ PPi + H+ + CDP-1,2-ditetradecanoylglycerol  (cytosol)

74. Phosphatidylglycerol synthase (n-C14:0) (rxn09109_c), EC 2.7.8.5
   CDP-1,2-ditetradecanoylglycerol + Glycerol-3-phosphate ⇌ CMP + Phosphatidylglycerophosphate ditetradecanoyl  (cytosol)

75. Myristicoyl-CoA desaturase (n-C14:0CoA -> n-C14:1CoA) (rxn09460_c)
   NADPH + O2 + 2 H+ + Myristoyl-CoA ⇌ Tetradecenoyl-CoA + 2 H2O + NADP  (cytosol)

76. myristoyl-glycerol-3-phosphate O-acyltransferase (rxn10203_c), EC 2.3.1.15
   Glycerol-3-phosphate + Myristoyl-CoA ⇌ CoA + 1-tetradecanoyl-sn-glycerol 3-phosphate  (cytosol)

77. Sodium Pump (rxn18910_c), EC 3.6.3.9, 7.2.2.l
   H2O [extracellular] + ATP [cytosol] + 2 K+ [extracellular] + 3 Na+ [extracellular] ⇌ ADP [cytosol] + Phosphate [cytosol] + H+ [cytosol] + 2 K+ [cytosol] + 3 Na+ [cytosol]

78. Glutamyl-tRNA Reductase (rxn34011_c), EC 1.2.1.70, 6.1.1.17
   8 ATP + 8 NADPH + 8 L-Glutamate → 8 NADP + 8 PPi + 8 AMP + 8 L-Glutamate1-semialdehyde  (cytosol)

Genes: rob:CK5_24520, grc:GI584_08315, bbi:BBIF_0507, cchv:BTM20_11505, mro:MROS_0565, hlr:HALLA_21085, pbu:L21SP3_02172, erh:ERH_0780, pms:KNP414_06207, nmk:CHR53_25525, pmw:B2K_29645, pbp:STSP1_00922, alus:STSP2_02465, tsc:TSC_c19250, rsa:RSal33209_0845, sxi:SXIM_43020, msz:MSSIH_2041, rpc:RPC_0660, brk:CWS35_01960, pmob:HG718_01310, rpb:RPB_1042, rpc:RPC_4017, nio:NITINOP_1277, cad:Curi_c25190, mhi:Mhar_2273, dat:HRM2_16600, dalk:DSCA_39340, cpy:Cphy_0090, nth:Nther_0884, acel:acsn021_01060, mro:MROS_1678, mesp:C1M53_09995, capr:EQM14_05715, spoa:EQM13_11580, tphg:FUT81_00480, aoe:Clos_2547, obj:EIO64_10095, pep:AQ505_07115, mic:Mic7113_4993, oac:Oscil6304_3827, sip:N597_08650, roc:HF520_02550, ibu:IB211_01472c, cth:Cthe_0605, grc:GI584_16760, scp:HMPREF0833_11374, cew:EKH84_13625, drs:DEHRE_03415, ccel:CCDG5_1069, capr:EQM14_16075, cle:Clole_0841, esr:ES1_16340, cpo:COPRO5265_1143, cbol:CGC65_22710, pla:Plav_2815, kst:KSMBR1_1896, gba:J421_2715, lys:LBYS11_10635, mbu:Mbur_2108, scl:sce2847, ddf:DEFDS_0225, noh:G5V57_16060, bpo:BP951000_0786, tai:Taci_1643, tpt:Tpet_0007, vei:Veis_0353, lagg:B0E33_10030, lbw:C3V36_13045, rch:RUM_16010, ccel:CCDG5_2072, tvu:AB849_009175, kst:KSMBR1_2007, buy:D8S85_07425, dat:HRM2_10850, aeq:AEQU_0967, eel:EUBELI_01974, ppn:Palpr_1634, noa:BKM31_32915, cai:Caci_3493, paeh:H70357_23835, lxy:O159_27230, scu:SCE1572_31615, ccel:CCDG5_0635, esr:ES1_11240, ccel:CCDG5_0636, ruk:A4V00_02335, plut:EI981_17405, ruk:A4V00_00790, psf:PSE_3210, bprs:CK3_18200, fpla:A4U99_10400, taz:TREAZ_3199, eha:Ethha_0685, cad:Curi_c04100, rus:RBI_I00410, capr:EQM14_05830, ral:Rumal_2118, badl:BADO_1639, ccel:CCDG5_1578, cyc:PCC7424_2942, tbe:Trebr_2067, lrm:LRC_01090, css:Cst_c09180, rxy:Rxyl_1354, css:Cst_c14230, osp:Odosp_1429, cth:Cthe_2517, eha:Ethha_0181, sna:Snas_4355, rch:RUM_23510, ccel:CCDG5_1579, pbor:BSF38_00473, rim:ROI_33930, sta:STHERM_c19760, cth:Cthe_2251, bfd:NCTC4823_03282